UDP-alpha-D-glucuronate biosynthesis in Corynebacterium variabile

Class: Nucleotide-sugar biosynthesis. Proteins placed by automatic annotation (unreviewed entries).

Sub-pathway: UDP-alpha-D-glucuronate from UDP-alpha-D-glucose
Step 1 of 1: UDP-glucose 6-dehydrogenase (EC 1.1.1.22). Genes: CVAR292_01714 (A0A0X2NLK1)
  UDP-alpha-D-glucose + 2 NAD(+) + H2O = UDP-alpha-D-glucuronate + 2 NADH + 3 H(+) [RHEA:23596]
